Alternate Carbon Metabolism in Metallibacterium scheffleri DKE6
Subsystem of EMBL GEMs Metallibacterium scheffleri DKE6, a genome-scale metabolic model of Metallibacterium scheffleri DKE6. It holds 51 reactions and 39 genes.
The model file names no subsystems; reactions are grouped by the subsystem or pathway that their identifiers have in BiGG, VMH, KEGG or MetaCyc, so a group may be only a fragment of its pathway.

1. S-Propane-1,2-diol facilitated transport
   (S)-Propane-1,2-diol [extracellular space] <=> (S)-Propane-1,2-diol [cytosol]

2. Arabinose-5-phosphate isomerase, EC 5.3.1.13
   D-Ribulose 5-phosphate <=> D-Arabinose 5-phosphate  (cytosol)
   Genes: WP_081126605.1

3. N-acetylmuramate 6-phosphate hydrolase, EC 4.2.1.126
   N-acetylmuramate 6-phosphate + H2O => N-Acetyl-D-glucosamine 6-phosphate + D-Lactate  (cytosol)

4. N-acetylglucosamine-6-phosphate deacetylase, EC 3.5.1.25
   N-Acetyl-D-glucosamine 6-phosphate + H2O => Acetate + D-Glucosamine 6-phosphate  (cytosol)
   Genes: WP_081126200.1

5. Adenosine hydrolase, EC 3.2.2.8
   Adenosine + H2O => Adenine + D-Ribose  (cytosol)
   Genes: WP_081125842.1

6. Ribokinase, EC 2.7.1.15
   ATP + D-Ribose => ADP + H+ + Alpha-D-Ribose 5-phosphate  (cytosol)
   Genes: WP_081129826.1

7. Alcohol dehydrogenase (glycerol), EC 1.1.1.72
   D-Glyceraldehyde + H+ + NADH <=> Glycerol + NAD+  (cytosol)

8. Aldehyde dehydrogenase (acetaldehyde, NAD), EC 1.2.1.5
   Acetaldehyde + H2O + NAD+ => Acetate + 2 H+ + NADH  (cytosol)
   Genes: WP_081127741.1

9. Allantoate amidohydrolase, EC 3.5.3.9
   Allantoate + 2 H+ + 2 H2O => CO2 + 2 Ammonium + (-)-Ureidoglycolate  (cytosol)

10. L-fucose isomerase, EC 5.3.1.3
   D Arabinose <=> D-Ribulose  (cytosol)
   Genes: WP_081129143.1

11. 3,5-cyclic-nucleotide phosphodiesterase
   H2O + Cyclic diguanosine monophosphate => H+ + 5-Phosphoguanylyl(3->5)guanosine  (cytosol)
   Genes: WP_081126556.1 or WP_081128978.1 or WP_081129149.1 or WP_081129666.1 or WP_081130014.1 or WP_081130089.1 or WP_081130199.1 or WP_081130200.1

12. Cytidine hydrolase, EC 3.2.2.8
   Cytidine + H2O => Cytosine + D-Ribose  (cytosol)
   Genes: WP_081125842.1

13. D(-)-tartrate dehydratase, EC 4.2.1.81
   D-tartrate => H2O + Oxaloacetate  (cytosol)
   Genes: WP_081125988.1

14. 2-methylcitrate synthase, EC 2.3.3.5
   H2O + Oxaloacetate + Propanoyl-CoA => 2-Methylcitrate + CoA + H+  (cytosol)
   Genes: WP_081130024.1

15. 2-methylcitrate dehydratase, EC 4.2.1.79
   2-Methylcitrate => Cis-2-Methylaconitate + H2O  (cytosol)
   Genes: WP_081128952.1

16. 2-methylisocitrate dehydratase, EC 4.2.1.99
   Cis-2-Methylaconitate + H2O <=> Methylisocitrate  (cytosol)
   Genes: WP_081128044.1

17. Methylisocitrate lyase, EC 4.1.3.30
   Methylisocitrate <=> Pyruvate + Succinate  (cytosol)
   Genes: WP_081128957.1

18. Propanoyl-CoA: succinate CoA-transferase, EC 2.8.3.1
   Propanoyl-CoA + Succinate => Propionate (n-C3:0) + Succinyl-CoA  (cytosol)

19. Acetate-CoA ligase (ADP-forming), EC 6.2.1.13
   ATP + CoA + Propionate (n-C3:0) => ADP + Phosphate + Propanoyl-CoA  (cytosol)
   Genes: WP_081126164.1

20. Pyruvate synthase
   2-Oxobutanoate + CoA + Ferredoxin (oxidized form 4:2) <=> CO2 + H+ + Propanoyl-CoA + Ferredoxin (reduced form 4:2)  (cytosol)

21. 3-methyl-2-oxopentanoate dehydrogenase (ferredoxin)
   (S)-3-Methyl-2-oxopentanoate + CoA + Ferredoxin (oxidized form 4:2) <=> CO2 + H+ + 2-Methylbutanoyl-CoA + Ferredoxin (reduced form 4:2)  (cytosol)

22. Fatty acid oxidation (Butanoyl-CoA )
   Butanoyl-CoA + FAD + H2O + NAD+ => Acetoacetyl-CoA + FADH2 + H+ + NADH  (cytosol)
   Genes: WP_081126682.1 and WP_081129101.1

23. Glycerol-3-phosphate dehydrogenase (NADP), EC 1.1.1.94
   Glycerol 3-phosphate + NADP+ <=> Dihydroxyacetone phosphate + H+ + NADPH  (cytosol)
   Genes: WP_081126576.1

24. Alkaline phosphatase, EC 3.1.3.2
   Dihydroxyacetone phosphate + H2O => Dihydroxyacetone + Phosphate  (cytosol)
   Genes: WP_081126516.1

25. Dihydroxyacetone phosphotransferase, EC 2.7.1.121
   Dihydroxyacetone + Phosphoenolpyruvate => Dihydroxyacetone phosphate + Pyruvate  (cytosol)

26. Aldose-1-epimerase, EC 5.1.3.3
   Beta D-Galactose => D-Galactose  (periplasm)
   Genes: WP_081126638.1

27. A-galactosidase (melibiose), EC 3.2.1.22
   H2O + Melibiose => D-Galactose + D-Glucose  (cytosol)
   Genes: WP_081127086.1 or WP_081130203.1

28. Galactokinase, EC 2.7.1.6
   ATP + D-Galactose <=> ADP + Alpha-D-Galactose 1-phosphate + H+  (cytosol)
   Genes: WP_081126861.1

29. 3-hydroxyadipyl-CoA dehydrogenase (NAD+), EC 1.1.1.35
   (3S)-3-Hydroxyadipyl-CoA + NAD+ <=> H+ + NADH + 3-Oxoadipyl-CoA  (cytosol)

30. Hydroxypyruvate isomerase, EC 5.3.1.22
   Hydroxypyruvate <=> 2-Hydroxy-3-oxopropanoate  (cytosol)

31. Tartronate semialdehyde reductase, EC 1.1.1.60
   2-Hydroxy-3-oxopropanoate + H+ + NADH <=> (R)-Glycerate + NAD+  (cytosol)
   Genes: WP_081126768.1

32. Hydroxypyruvate reductase (NADH), EC 1.1.1.81
   H+ + Hydroxypyruvate + NADH => (R)-Glycerate + NAD+  (cytosol)
   Genes: WP_081127923.1

33. Hydroxypyruvate reductase (NADPH), EC 1.1.1.81
   H+ + Hydroxypyruvate + NADPH => (R)-Glycerate + NADP+  (cytosol)
   Genes: WP_081127923.1

34. Maltodextrin glucosidase (maltoheptaose), EC 3.2.1.20
   H2O + Maltoheptaose => D-Glucose + Maltohexaose  (cytosol)
   Genes: WP_081127084.1 or WP_081127086.1 or WP_081130203.1

35. Maltodextrin glucosidase (maltohexaose), EC 3.2.1.20
   H2O + Maltohexaose => D-Glucose + Maltopentaose  (cytosol)
   Genes: WP_081127084.1 or WP_081127086.1 or WP_081130203.1

36. Maltodextrin glucosidase (maltopentaose), EC 3.2.1.74
   H2O + Maltopentaose => D-Glucose + Maltotetraose  (cytosol)
   Genes: WP_081127084.1 or WP_081127086.1 or WP_081130203.1

37. Maltodextrin glucosidase (maltotetraose)
   H2O + Maltotetraose => D-Glucose + Maltotriose  (cytosol)
   Genes: WP_081127084.1 or WP_081127086.1 or WP_081130203.1

38. Maltodextrin glucosidase (maltotriose), EC 3.2.1.20
   H2O + Maltotriose => D-Glucose + Maltose  (cytosol)
   Genes: WP_081127084.1 or WP_081127086.1 or WP_081130203.1

39. Maltose trehalose isomerase, EC 5.4.99.16
   Trehalose <=> Maltose  (cytosol)

40. Phosphoglycolate phosphatase, EC 3.1.3.18
   2-Phosphoglycolate + H2O => Glycolate + Phosphate  (cytosol)
   Genes: WP_081129484.1 or WP_081129750.1 or WP_081129887.1

41. Glycolate oxidase
   Glycolate + Ubiquinone-8 => Glyoxylate + Ubiquinol-8  (cytosol)

42. Phosphoglucomutase, EC 5.4.2.5
   D-Glucose 1-phosphate <=> D-Glucose 6-phosphate  (cytosol)
   Genes: WP_081129571.1 or WP_081129887.1

43. Phosphomannomutase, EC 5.4.2.8
   D-Mannose 1-phosphate <=> D-Mannose 6-phosphate  (cytosol)
   Genes: WP_081126211.1

44. Mannose-6-phosphate isomerase, EC 5.3.1.8
   D-Mannose 6-phosphate <=> D-Fructose 6-phosphate  (cytosol)

45. Sucrose hydrolyzing enzyme, EC 3.2.1.48
   H2O + Sucrose => D-Fructose + D-Glucose  (cytosol)
   Genes: WP_081127084.1

46. Hexokinase (D-fructose:ATP), EC 2.7.1.4
   ATP + D-Fructose => ADP + D-Fructose 6-phosphate + H+  (cytosol)

47. Trehalose-6-phosphate hydrolase, EC 3.2.1.93
   H2O + Alpha,alpha'-Trehalose 6-phosphate => D-Glucose 6-phosphate + D-Glucose  (cytosol)
   Genes: WP_081127084.1

48. Trehalose-phosphatase, EC 3.1.3.12
   H2O + Alpha,alpha'-Trehalose 6-phosphate => Phosphate + Trehalose  (cytosol)
   Genes: WP_081127787.1

49. Alpha,alpha-trehalase (periplasm), EC 3.2.1.28
   H2O + Trehalose => 2 D-Glucose  (periplasm)

50. UDPglucose 4-epimerase, EC 5.1.3.2
   UDPglucose <=> UDPgalactose  (cytosol)
   Genes: WP_081126890.1 or WP_081128693.1

51. Uridine hydrolase, EC 3.2.2.3
   H2O + Uridine => D-Ribose + Uracil  (cytosol)
   Genes: WP_081125842.1

Genes: WP_081126605.1, WP_081126164.1, WP_081125842.1, WP_081126200.1, WP_081127741.1, WP_081126516.1, WP_081129143.1, WP_081126556.1, WP_081128978.1, WP_081129149.1, WP_081129666.1, WP_081130014.1, WP_081130089.1, WP_081130199.1, WP_081130200.1, WP_081125988.1, WP_081126682.1, WP_081129101.1, WP_081126576.1, WP_081126861.1, WP_081126638.1, WP_081127086.1, WP_081130203.1, WP_081127923.1, WP_081128952.1, WP_081128957.1, WP_081130024.1, WP_081128044.1, WP_081127084.1, WP_081129484.1, WP_081129750.1, WP_081129887.1, WP_081129571.1, WP_081126211.1, WP_081129826.1, WP_081127787.1, WP_081126768.1, WP_081126890.1, WP_081128693.1